Organism: Thermotomaculum hydrothermale AC55, genome GCF_016592575.1 (Acidobacteriota); 1 of 7 orthologous groups of one pathway present.

- DotG, Type IVB secretion/DNA transfer system protein DotG/IcmE, contains pentapeptide repeats (COG1357): TTHT_RS04580 (WP_201328860.1, 898 aa)
Not found in this genome: DotC (COG6034), DotD (COG6035), DotE (COG6036), DotF (COG6037), DotH (COG6038), DotN (COG6039)

Pathway or system: Type IVB secretion/DNA transfer system.
